# DNAJB5
Organism: Homo sapiens

Predicted complexes listed under this subunit:
- DNAJB5, C3orf38, DNAJB4 [hu.MAP]
- DNAJB5, KCNC1, KCNC4, KCNC3, RNF215 [hu.MAP2]